Galactose metabolism in Terfezia boudieri ATCC MYA-4762

Class: Carbohydrate metabolism. Proteins placed by automatic annotation (unreviewed entries).

Member: galactokinase (EC 2.7.1.6). Genes: L211DRAFT_785984 (A0A3N4LLV8)
  alpha-D-galactose + ATP = alpha-D-galactose 1-phosphate + ADP + H(+) [RHEA:13553]
Member: UDP-glucose--hexose-1-phosphate uridylyltransferase (EC 2.7.7.12). Genes: L211DRAFT_841027 (A0A3N4LSR7)
  alpha-D-galactose 1-phosphate + UDP-alpha-D-glucose = alpha-D-glucose 1-phosphate + UDP-alpha-D-galactose [RHEA:13989]
Member: UDP-glucose 4-epimerase (EC 5.1.3.2). Genes: L211DRAFT_863584 (A0A3N4LNM5)
  UDP-alpha-D-glucose = UDP-alpha-D-galactose [RHEA:22168]
